Pathway: Sulfur relay system - Streptomyces lividans
KEGG pathway slv04122
Organism: Streptomyces lividans (Prokaryotes > Bacteria > Actinomycetota > Streptomyces)
Derived from the reference map by orthology, which does not show that the pathway is active here.
Class: Genetic Information Processing > Folding, sorting and degradation

Interactions and regulation (reference wiring, genes placed by orthology)
iscS1/iscS2/SLIV_26920 [iscS] activates sseB/SLIV_17555 [TST].
SLIV_16925 [moaD]/SLIV_17570 [moaD]/SLIV_23135 [moaD] binds moeZ.
SLIV_16925 [moaD]/SLIV_17570 [moaD]/SLIV_23135 [moaD] activates SLIV_12375 [MOCS2B].
iscS1/iscS2/SLIV_26920 [iscS] activates moeZ.

Genes
iscS1 (SLIV_08175): Cysteine desulfurase [K04487; EC 2.8.1.7]
iscS2 (SLIV_11075): Cysteine desulfurase [K04487; EC 2.8.1.7]
SLIV_26920: aminotransferase [K04487; EC 2.8.1.7]
sseB (SLIV_09335): Putative thiosulfate sulfurtransferase SseB [K01011; EC 2.8.1.1, 2.8.1.2]
SLIV_17555: Putative thiosulfate sulfurtransferase [K01011; EC 2.8.1.1, 2.8.1.2]
mnmA (SLIV_11065): tRNA-specific 2-thiouridylase MnmA [K00566; EC 2.8.1.13]
SLIV_12375: moaE-like protein [K03635; EC 2.8.1.12]
moaA (SLIV_28610): Cyclic pyranopterin monophosphate synthase [K03639; EC 4.1.99.22]
SLIV_16925: hypothetical protein [K03636]
SLIV_17570: molybdopterin converting factor [K03636]
SLIV_23135: hypothetical protein [K03636]
moeZ (SLIV_12490): putative adenylyltransferase/sulfurtransferase MoeZ [K21147; EC 2.7.7.80, 2.7.7.-, 2.8.1.11, 2.8.1.-]
moaC (SLIV_21790): Cyclic pyranopterin monophosphate synthase accessory protein [K03637; EC 4.6.1.17]
SLIV_27165: hypothetical protein [K03154]
cysM (SLIV_23140): O-phosphoserine sulfhydrylase [K21148; EC 2.5.1.113]
SLIV_23130: hypothetical protein [K21140; EC 3.13.1.6]
